# Solute transport > carrier-mediated transport > MOP superfamily > MATE family > metal-citrate complex transporter (FRD)

Organism: Triticum dicoccoides
Source: MapMan bin assignment (PLAZA 5.0)

Genes assigned to this bin (11):
TRIDC5BG026500, LOC119318743, LOC119284947, TRIDC4BG021610, TRIDC4BG054270, TRIDC6BG068080, TRIDC1BG051360, TRIDC5AG025340, LOC119291192, LOC119286139, TRIDC1AG045390

Identifier: 24.2.4.1.3
Parent bin: Solute transport > carrier-mediated transport > MOP superfamily > MATE family
